Organism: Vanilla planifolia
Source: MapMan bin assignment (PLAZA 5.0)

Genes assigned to this bin (1):
- HPP92_005447

MapMan bin: DNA damage response > base excision repair (BER) > apurinic/apyrimidinic (AP) endonuclease activities > AP-endonuclease (APE2)
Identifier: 14.5.10.2
Parent bin: DNA damage response > base excision repair (BER) > apurinic/apyrimidinic (AP) endonuclease activities
